A KEGG organism pathway
Organism: Arabidopsis lyrata (lyrate rockcress) (Eukaryotes > Plants > Eudicots > Mustard family)
Projected from a reference pathway through KEGG orthologs, so not all of it need apply to this organism.

[Reactions]
* GM1 => GM2. GM1 + H2O <=> GM2 + D-Galactose (R06010, EC 3.2.1.23). Catalysed by beta-galactosidase: 9313958, 9324964.
* GM2 => GM3. GM2 + H2O <=> GM3 + N-Acetyl-D-galactosamine (R06004, EC 3.2.1.52). Catalysed by hexosaminidase: 9314097, 9324490, 9328365.

[Compounds on the reference map, across all species]
Lactosylceramide; GM3; GM2; GM1; GD1a; GT1a; GD3; GD2; GD1b; GT1b; GQ1b; GT3; GT2; GT1c; GQ1c; GP1c; GA2; Asialo-GM1; GM1b; GD1c; GD1a; GT1aalpha; GQ1balpha; GM2alpha; GM1alpha; GD1beta; Fucosyl-GM1; N-Acetylgalactosaminyl GM1b; N-Acetylgalactosaminyl GD1a; 9-O-Acetylated GD3; 9-O-Acetylated GT3

The pathway described above: Glycosphingolipid biosynthesis - ganglio series - Arabidopsis lyrata (lyrate rockcress)
KEGG pathway aly00604
Class: Metabolism > Glycan biosynthesis and metabolism

[Related pathways]
* Sphingolipid metabolism
